A KEGG organism pathway
Organism: Brevundimonas bullata (Prokaryotes > Bacteria > Alphaproteobacteria > Brevundimonas)
Projected from a reference pathway through KEGG orthologs, so not all of it need apply to this organism.

Reaction sequence 1
1) Pyruvate => (S)-2-Acetolactate. (S)-2-Acetolactate + CO2 <=> 2 Pyruvate (R00226, EC 2.2.1.6). Catalysed by acetolactate synthase I/II/III large subunit: U0030_10980, U0030_13245, ilvG (U0030_16760); acetolactate synthase II small subunit: U0030_16755.
2) (S)-2-Acetolactate <=> 3-Hydroxy-3-methyl-2-oxobutanoic acid (R05071, EC 1.1.1.86). Catalysed by ketol-acid reductoisomerase: ilvC (U0030_16765).
3) 3-Hydroxy-3-methyl-2-oxobutanoic acid <=> (R)-2,3-Dihydroxy-3-methylbutanoate. (R)-2,3-Dihydroxy-3-methylbutanoate + NADP+ <=> 3-Hydroxy-3-methyl-2-oxobutanoic acid + NADPH + H+ (R04440, EC 1.1.1.86). Catalysed by ketol-acid reductoisomerase: ilvC.
* Alternative to steps 2-3: (S)-2-Acetolactate => (R)-2,3-Dihydroxy-3-methylbutanoate. (R)-2,3-Dihydroxy-3-methylbutanoate + NADP+ <=> (S)-2-Acetolactate + NADPH + H+ (R04439, EC 1.1.1.86). Catalysed by ketol-acid reductoisomerase: ilvC.
4) (R)-2,3-Dihydroxy-3-methylbutanoate => 3-Methyl-2-oxobutanoic acid. (R)-2,3-Dihydroxy-3-methylbutanoate <=> 3-Methyl-2-oxobutanoic acid + H2O (R04441, EC 4.2.1.9). Catalysed by dihydroxy-acid dehydratase: U0030_16770.
5) 3-Methyl-2-oxobutanoic acid => L-Valine. L-Valine + 2-Oxoglutarate <=> 3-Methyl-2-oxobutanoic acid + L-Glutamate (R01214, EC 2.6.1.42). Catalysed by branched-chain amino acid aminotransferase: U0030_11255, U0030_16745.
6) New starting compound: 2-Oxobutanoate => (S)-2-Aceto-2-hydroxybutanoate. Pyruvate + 2-Oxobutanoate <=> (S)-2-Aceto-2-hydroxybutanoate + CO2 (R08648, EC 2.2.1.6). Catalysed by acetolactate synthase I/II/III large subunit: U0030_10980, U0030_13245, ilvG; acetolactate synthase II small subunit: U0030_16755.
7) (S)-2-Aceto-2-hydroxybutanoate <=> (R)-3-Hydroxy-3-methyl-2-oxopentanoate (R05069, EC 1.1.1.86). Catalysed by ketol-acid reductoisomerase: ilvC.
8) (R)-3-Hydroxy-3-methyl-2-oxopentanoate <=> (R)-2,3-Dihydroxy-3-methylpentanoate. (R)-2,3-Dihydroxy-3-methylpentanoate + NADP+ <=> (R)-3-Hydroxy-3-methyl-2-oxopentanoate + NADPH + H+ (R05068, EC 1.1.1.86). Catalysed by ketol-acid reductoisomerase: ilvC.
9) (R)-2,3-Dihydroxy-3-methylpentanoate => (S)-3-Methyl-2-oxopentanoic acid. (R)-2,3-Dihydroxy-3-methylpentanoate <=> (S)-3-Methyl-2-oxopentanoic acid + H2O (R05070, EC 4.2.1.9). Catalysed by dihydroxy-acid dehydratase: U0030_16770.
10) (S)-3-Methyl-2-oxopentanoic acid => L-Isoleucine. L-Isoleucine + 2-Oxoglutarate <=> (S)-3-Methyl-2-oxopentanoic acid + L-Glutamate (R02199, EC 2.6.1.42). Catalysed by branched-chain amino acid aminotransferase: U0030_11255, U0030_16745.

Reaction sequence 2
1) 3-Methyl-2-oxobutanoic acid + Acetyl-CoA => alpha-Isopropylmalate. alpha-Isopropylmalate + CoA <=> Acetyl-CoA + 3-Methyl-2-oxobutanoic acid + H2O (R01213, EC 2.3.3.13). Catalysed by 2-isopropylmalate synthase: U0030_16750.
2) alpha-Isopropylmalate <=> (2R,3S)-3-Isopropylmalate. alpha-Isopropylmalate <=> 2-Isopropylmaleate + H2O (R03968, EC 4.2.1.33). Catalysed by 3-isopropylmalate/(R)-2-methylmalate dehydratase large subunit: leuC (U0030_16740); 3-isopropylmalate/(R)-2-methylmalate dehydratase small subunit: leuD (U0030_16735). Then: (2R,3S)-3-Isopropylmalate <=> 2-Isopropylmaleate + H2O (R04001, EC 4.2.1.33). Catalysed by 3-isopropylmalate/(R)-2-methylmalate dehydratase large subunit: leuC; 3-isopropylmalate/(R)-2-methylmalate dehydratase small subunit: leuD.
3) (2R,3S)-3-Isopropylmalate => 4-Methyl-2-oxopentanoate. (2R,3S)-3-Isopropylmalate + NAD+ <=> (2S)-2-Isopropyl-3-oxosuccinate + NADH + H+ (R04426, EC 1.1.1.85). Catalysed by 3-isopropylmalate dehydrogenase: leuB (U0030_16730). Then: 4-Methyl-2-oxopentanoate + CO2 <=> (2S)-2-Isopropyl-3-oxosuccinate (R01652). Non-enzymatic.

Reaction sequence 3 (genes listed for only part of it)
1) Pyruvate => (R)-2-Methylmalate. Reaction R07399. No gene is listed for this step.
2) (R)-2-Methylmalate => 2-Methylmaleate. (R)-2-Methylmalate <=> 2-Methylmaleate + H2O (R03896, EC 4.2.1.35). Catalysed by 3-isopropylmalate/(R)-2-methylmalate dehydratase large subunit: leuC; 3-isopropylmalate/(R)-2-methylmalate dehydratase small subunit: leuD.
3) 2-Methylmaleate => D-erythro-3-Methylmalate. 2-Methylmaleate + H2O <=> D-erythro-3-Methylmalate (R03898, EC 4.2.1.35). Catalysed by 3-isopropylmalate/(R)-2-methylmalate dehydratase large subunit: leuC; 3-isopropylmalate/(R)-2-methylmalate dehydratase small subunit: leuD.
4) D-erythro-3-Methylmalate => 2-Oxobutanoate. 2-Oxobutanoate + CO2 + NADH + H+ <=> D-erythro-3-Methylmalate + NAD+ (R00994, EC 1.1.1.85). Catalysed by 3-isopropylmalate dehydrogenase: leuB.

Further reactions
* L-Threonine => 2-Oxobutanoate. L-Threonine <=> 2-Oxobutanoate + Ammonia (R00996, EC 4.3.1.19). Catalysed by threonine dehydratase: ilvA (U0030_01240), U0030_13135, U0030_16215.
* 3-Methyl-2-oxobutanoic acid => L-Valine. L-Valine + H2O + NAD+ <=> 3-Methyl-2-oxobutanoic acid + Ammonia + NADH + H+ (R01434, EC 1.4.1.9). Catalysed by leucine dehydrogenase: U0030_11210.
* (S)-3-Methyl-2-oxopentanoic acid => L-Isoleucine. L-Isoleucine + NAD+ + H2O <=> (S)-3-Methyl-2-oxopentanoic acid + Ammonia + NADH + H+ (R02196, EC 1.4.1.9). Catalysed by leucine dehydrogenase: U0030_11210.
* L-Leucine <=> 4-Methyl-2-oxopentanoate. L-Leucine + H2O + NAD+ <=> 4-Methyl-2-oxopentanoate + Ammonia + NADH + H+ (R01088, EC 1.4.1.9). Catalysed by leucine dehydrogenase: U0030_11210.
* L-Leucine <=> 4-Methyl-2-oxopentanoate. L-Leucine + 2-Oxoglutarate <=> 4-Methyl-2-oxopentanoate + L-Glutamate (R01090, EC 2.6.1.42). Catalysed by branched-chain amino acid aminotransferase: U0030_11255, U0030_16745.

The pathway described above: Valine, leucine and isoleucine biosynthesis - Brevundimonas bullata
KEGG pathway bbul00290
Class: Metabolism > Amino acid metabolism

Modules complete in this genome
* Valine/isoleucine biosynthesis, pyruvate => valine / 2-oxobutanoate => isoleucine (M00019)
* Isoleucine biosynthesis, threonine => 2-oxobutanoate => isoleucine (M00570)
* Leucine biosynthesis, 2-oxoisovalerate => 2-oxoisocaproate (M00432)
